# transport > Major Intrinsic Proteins > NIP

Organism: Physcomitrium patens
Source: MapMan bin assignment (MapMan 3, cosmoss V1.6)

Genes assigned to this bin (6):
- Pp1s13_445V6.1
- Pp1s76_20V6.1
- Pp1s91_35V6.1
- Pp1s37_249V6.2
- Pp1s37_249V6.1
- Pp1s258_69V6.1

Identifier: 34.19.3
Parent bin: transport > Major Intrinsic Proteins
